Organism: Punica granatum
Source: MapMan bin assignment (PLAZA 5.0)

Genes assigned to this bin (1):
- PGR042G0892

MapMan bin: Coenzyme metabolism > prenylquinone biosynthesis > ubiquinone biosynthesis > hexaprenyldihydroxybenzoate O-methyltransferase (COQ3)
Identifier: 7.8.3.2
Parent bin: Coenzyme metabolism > prenylquinone biosynthesis > ubiquinone biosynthesis
